Pathway: Methane metabolism - Chitinophaga pollutisoli
KEGG pathway cpol00680
Organism: Chitinophaga pollutisoli (Prokaryotes > Bacteria > Bacteroidota > Chitinophaga)
Projected from a reference pathway through KEGG orthologs, so not all of it need apply to this organism.
Only part of this genome's gene assignments is listed here.
Class: Metabolism > Energy metabolism

Formaldehyde assimilation, xylulose monophosphate pathway (module M00344, partly present):
Step 1: Formaldehyde => Glycerone. Reaction R01440.
Step 2: Glycerone => Glycerone phosphate. Reaction R01011.
Step 3: Glycerone phosphate <=> D-Fructose 1,6-bisphosphate. D-Fructose 1,6-bisphosphate <=> Glycerone phosphate + D-Glyceraldehyde 3-phosphate (R01068, EC 4.1.2.13). Catalysed by fructose-bisphosphate aldolase, class II: fbaA (WJU16_00430).
Step 4: D-Fructose 1,6-bisphosphate => D-Fructose 6-phosphate. D-Fructose 1,6-bisphosphate + H2O <=> D-Fructose 6-phosphate + Orthophosphate (R00762, EC 3.1.3.11). Catalysed by fructose-1,6-bisphosphatase I: fbp (WJU16_02245), fbp (WJU16_05480).

Further reactions:
  Glycine => L-Serine. 5,10-Methylenetetrahydrofolate + Glycine + H2O <=> Tetrahydrofolate + L-Serine (R00945, EC 2.1.2.1). Catalysed by glycine hydroxymethyltransferase: glyA (WJU16_10235).
  2-Phospho-D-glycerate <=> Phosphoenolpyruvate. 2-Phospho-D-glycerate <=> Phosphoenolpyruvate + H2O (R00658, EC 4.2.1.11). Catalysed by enolase 1/2/3: eno (WJU16_10795).
  Oxaloacetate => (S)-Malate. (S)-Malate + NAD+ <=> Oxaloacetate + NADH + H+ (R00342, EC 1.1.1.37). Catalysed by malate dehydrogenase: mdh (WJU16_18630).
  Coenzyme M 7-mercaptoheptanoylthreonine-phosphate heterodisulfide => Coenzyme B + Coenzyme M. Coenzyme M 7-mercaptoheptanoylthreonine-phosphate heterodisulfide + Dihydromethanophenazine <=> Coenzyme B + Coenzyme M + Methanophenazine (R04540, EC 1.8.98.1). Catalysed by heterodisulfide reductase subunit D: WJU16_04070.
  Acetate <=> Acetyl-CoA. ATP + Acetate + CoA <=> AMP + Diphosphate + Acetyl-CoA (R00235, EC 6.2.1.1). Catalysed by acetyl-CoA synthetase: acs (WJU16_14370).
  (2R)-3-Sulfolactate => 3-Sulfopyruvate. (2R)-3-Sulfolactate + NAD+ <=> 3-Sulfopyruvate + NADH + H+ (R07136, EC 1.1.1.37). Catalysed by malate dehydrogenase: mdh.
  D-Fructose 6-phosphate => D-Fructose 1,6-bisphosphate. ATP + D-Fructose 6-phosphate <=> ADP + D-Fructose 1,6-bisphosphate (R00756, EC 2.7.1.11). Catalysed by 6-phosphofructokinase 1: pfkA (WJU16_06225).
  3-Phosphonooxypyruvate => O-Phospho-L-serine. O-Phospho-L-serine + 2-Oxoglutarate <=> 3-Phosphonooxypyruvate + L-Glutamate (R04173, EC 2.6.1.52). Catalysed by phosphoserine aminotransferase: serC (WJU16_10905).
  L-Serine => 5,10-Methylenetetrahydromethanopterin. L-Serine + 5,6,7,8-Tetrahydromethanopterin <=> 5,10-Methylenetetrahydromethanopterin + Glycine + H2O (R09099, EC 2.1.2.1). Catalysed by glycine hydroxymethyltransferase: glyA.
  2-Phospho-D-glycerate <=> 3-Phospho-D-glycerate (R01518, EC 5.4.2.12). Catalysed by 2,3-bisphosphoglycerate-independent phosphoglycerate mutase: gpmI (WJU16_14660).
  Pyruvate => Phosphoenolpyruvate. ATP + Pyruvate + H2O <=> AMP + Phosphoenolpyruvate + Orthophosphate (R00199, EC 2.7.9.2). Catalysed by pyruvate, water dikinase: ppsA (WJU16_05360), ppsA (WJU16_05515), ppsA (WJU16_22845).
